Fluorobenzoate degradation - Cellulophaga algicola
KEGG pathway cao00364
Organism: Cellulophaga algicola (Prokaryotes > Bacteria > Bacteroidota > Cellulophaga)
Derived from the reference map by orthology, which does not show that the pathway is active here.
Class: Metabolism > Xenobiotics biodegradation and metabolism

Reactions:
- 5-Fluoromuconolactone => 2-Maleylacetate. 5-Fluoromuconolactone + H2O <=> 2-Maleylacetate + Hydrofluoric acid (R08120, EC 3.1.1.45). Catalysed by carboxymethylenebutenolidase: Celal_1462.
- 4-Fluoromuconolactone => 2-Maleylacetate. 4-Fluoromuconolactone + H2O <=> 2-Maleylacetate + Hydrofluoric acid (R08121, EC 3.1.1.45). Catalysed by carboxymethylenebutenolidase: Celal_1462.
